Organism: Oryza sativa ssp. indica
Source: MapMan bin assignment (PLAZA 5.0)

Genes assigned to this bin (1):
- OsR498G0102654200.01

MapMan bin: Phytohormone action > strigolactone > biosynthesis > oxidoreductase (LBO)
Identifier: 11.9.1.5
Parent bin: Phytohormone action > strigolactone > biosynthesis
